Glycolysis in Rhadina sibilatrix

Class: Carbohydrate degradation. Proteins placed by automatic annotation (unreviewed entries).

Sub-pathway: D-glyceraldehyde 3-phosphate and glycerone phosphate from D-glucose
Step 1 of 4: hexokinase (EC 2.7.1.1); glucokinase (EC 2.7.1.2). Genes: Hk1 (RHASIB_R04784, A0A7L2MQZ1), Hk2 (RHASIB_R00481, A0A7L2MXI0)
  D-glucose + ATP = D-glucose 6-phosphate + ADP + H(+) [RHEA:17825]
  a D-hexose + ATP = a D-hexose 6-phosphate + ADP + H(+) [RHEA:22740]
  D-fructose + ATP = D-fructose 6-phosphate + ADP + H(+) [RHEA:16125]
Step 1 of 4: hexokinase (EC 2.7.1.1); glucokinase (EC 2.7.1.2); mannokinase (EC 2.7.1.7). Genes: Gck (RHASIB_R09466, A0A7L2MHP6), Hk3 (RHASIB_R05880, A0A7L2N1H3)
  D-glucose + ATP = D-glucose 6-phosphate + ADP + H(+) [RHEA:17825]
  a D-hexose + ATP = a D-hexose 6-phosphate + ADP + H(+) [RHEA:22740]
  D-fructose + ATP = D-fructose 6-phosphate + ADP + H(+) [RHEA:16125]
  D-mannose + ATP = D-mannose 6-phosphate + ADP + H(+) [RHEA:11028]
Step 2 of 4: glucose-6-phosphate isomerase (EC 5.3.1.9). Genes: Gpi (RHASIB_R05364, A0A7L2N5L8)
  alpha-D-glucose 6-phosphate = beta-D-fructose 6-phosphate [RHEA:11816]
Step 3 of 4: 6-phosphofructokinase (EC 2.7.1.11). Genes: Pfkl_1 (RHASIB_R11807, A0A7L2MEB1), Pfkl_0 (RHASIB_R11805, A0A7L2MEE0), Pfkm_0 (RHASIB_R08003, A0A7L2MKM4), Pfkm_1 (RHASIB_R08004, A0A7L2MKU3), Pfkp (RHASIB_R13835, A0A7L2NEE8)
  beta-D-fructose 6-phosphate + ATP = beta-D-fructose 1,6-bisphosphate + ADP + H(+) [RHEA:16109]
Step 4 of 4: fructose-bisphosphate aldolase (EC 4.1.2.13). Genes: Aldob (RHASIB_R08396, A0A7L2MFK1), Aldoc (RHASIB_R07537, A0A7L2MWD5)
  beta-D-fructose 1,6-bisphosphate = D-glyceraldehyde 3-phosphate + dihydroxyacetone phosphate [RHEA:14729]

Sub-pathway: D-glyceraldehyde 3-phosphate from glycerone phosphate
Step 1 of 1: triose-phosphate isomerase (EC 5.3.1.1); methylglyoxal synthase (EC 4.2.3.3). Genes: Tpi1 (RHASIB_R14255, A0A7L2NFI0)
  D-glyceraldehyde 3-phosphate = dihydroxyacetone phosphate [RHEA:18585]
  dihydroxyacetone phosphate = methylglyoxal + phosphate [RHEA:17937]

Sub-pathway: pyruvate from D-glyceraldehyde 3-phosphate
Step 1 of 5: glyceraldehyde-3-phosphate dehydrogenase (phosphorylating) (EC 1.2.1.12); glyceraldehyde-3-phosphate dehydrogenase (NAD(P)(+)) (phosphorylating) (EC 1.2.1.59). Genes: Gapdh (RHASIB_R07097, A0A7L2N377)
  D-glyceraldehyde 3-phosphate + phosphate + NAD(+) = (2R)-3-phospho-glyceroyl phosphate + NADH + H(+) [RHEA:10300]
  S-nitroso-L-cysteinyl-[GAPDH] + L-cysteinyl-[protein] = L-cysteinyl-[GAPDH] + S-nitroso-L-cysteinyl-[protein] [RHEA:66684]
Step 2 of 5: phosphoglycerate kinase (EC 2.7.2.3). Genes: Pgk (RHASIB_R12056, A0A7L2MQ89)
  (2R)-3-phosphoglycerate + ATP = (2R)-3-phospho-glyceroyl phosphate + ADP [RHEA:14801]
Step 4 of 5: phosphopyruvate hydratase (EC 4.2.1.11). Genes: Eno1 (RHASIB_R06206, A0A7L2MJW3), Eno4 (RHASIB_R01335, A0A7L2MRJ7)
  (2R)-2-phosphoglycerate = phosphoenolpyruvate + H2O [RHEA:10164]
Step 5 of 5: pyruvate kinase (EC 2.7.1.40). Genes: Pkm (RHASIB_R08791, A0A7L2N6B3)
  pyruvate + ATP = phosphoenolpyruvate + ADP + H(+) [RHEA:18157]

Not placed at a step:
Other members. Genes: Eno2 (RHASIB_R06063, A0A7L2MMK6)
